Degradation of flavonoids - Enterobacter mori
KEGG pathway emor00946
Organism: Enterobacter mori (Prokaryotes > Bacteria > Enterobacteria > Enterobacter)
The steps and any description are KEGG's general ones. This genome's genes are matched to them by orthology.
Class: Metabolism > Biosynthesis of other secondary metabolites

[Reactions]
  Daidzin => Daidzein. Daidzin + H2O <=> Daidzein + beta-D-Glucose (R13051, EC 3.2.1.21). Catalysed by beta-glucosidase: bglX (L6Y89_14620).
  Genistin => Genistein. Genistin + H2O <=> Genistein + beta-D-Glucose (R13052, EC 3.2.1.21). Catalysed by beta-glucosidase: bglX.
  Isoquercitrin => Quercetin. Isoquercitrin + H2O <=> Quercetin + beta-D-Glucose (R13065, EC 3.2.1.21). Catalysed by beta-glucosidase: bglX.
  Naringenin 7-O-beta-D-glucoside => Naringenin. Naringenin 7-O-beta-D-glucoside + H2O <=> Naringenin + beta-D-Glucose (R13081, EC 3.2.1.21). Catalysed by beta-glucosidase: bglX.
